# Sulfoquinovose metabolism - Cyanothece sp. PCC 7425
KEGG pathway cyn00566
Organism: Cyanothece sp. PCC 7425 (Prokaryotes > Bacteria > Cyanobacteriota > Cyanothece)
Projected from a reference pathway through KEGG orthologs, so not all of it need apply to this organism.

Sulfoquinovosyldiacylglycerol (SQDG) biosynthesis, glucose-1P => SQDG (module M01048, complete in this genome)
1) D-Glucose 1-phosphate => UDP-glucose. UTP + D-Glucose 1-phosphate <=> Diphosphate + UDP-glucose (R00289, EC 2.7.7.9). Catalysed by UTP---glucose-1-phosphate uridylyltransferase: Cyan7425_3932.
2) UDP-glucose => UDP-6-sulfoquinovose. UDP-glucose + Sulfite <=> UDP-6-sulfoquinovose + H2O (R05775, EC 3.13.1.1). Catalysed by UDP-sulfoquinovose synthase: Cyan7425_0273, Cyan7425_3915.
3) UDP-6-sulfoquinovose + 1,2-Diacyl-sn-glycerol => Sulfoquinovosyldiacylglycerol. UDP-6-sulfoquinovose + 1,2-Diacyl-sn-glycerol <=> Sulfoquinovosyldiacylglycerol + UDP (R06867). Catalysed by sulfoquinovosyltransferase: Cyan7425_4643.

Modules complete in this genome
  Sulfoquinovosyldiacylglycerol (SQDG) biosynthesis, glucose-1P => SQDG (M01048)
